Organism: Homo sapiens

Predicted complexes listed under this subunit:
[this subunit], SLC35A1, ACBD3 [hu.MAP3]
[this subunit], SLC35A1, TBC1D22A, ACBD3 [hu.MAP3]
[this subunit], SLC35A1, TBC1D22A, ACBD3, LIME1 [hu.MAP3]
[this subunit], CACNG3, SLC35A1, TBC1D22A, ACBD3 [hu.MAP3]
[this subunit], SLC35A1, CHI3L2, TBC1D22A, ACBD3, TBC1D22B [hu.MAP3]

Subunit: CACNB4